Organism: Carpinus fangiana
Source: MapMan bin assignment (PLAZA 5.0)

Genes assigned to this bin (1):
- Cfa008319

MapMan bin: Cell cycle organisation > mitosis and meiosis > meiotic recombination > meiotic crossover > class I interference-sensitive crossover pathway > SHOC1-PTD heterodimer > endonuclease component SHOC1/ZIP2
Identifier: 13.3.5.5.1.4.2
Parent bin: Cell cycle organisation > mitosis and meiosis > meiotic recombination > meiotic crossover > class I interference-sensitive crossover pathway > SHOC1-PTD heterodimer
